Organism: Petunia axillaris
Source: MapMan bin assignment (PLAZA 5.0)

Genes assigned to this bin (1):
- Peaxi162Scf00391g00533

MapMan bin: Nucleotide metabolism > deoxynucleotides > salvage pathway > multisubstrate deoxyribonucleoside kinase (TK2)
Identifier: 6.3.2.2
Parent bin: Nucleotide metabolism > deoxynucleotides > salvage pathway
